Glycerophospholipid metabolism in Bacteroides stercoris ERR1204039
Subsystem of AGORA2 Bacteroides stercoris ERR1204039, a genome-scale metabolic model of Bacteroides stercoris ERR1204039, version 2.01. It holds 128 reactions and 20 genes.

- 1-acyl-sn-glycerol 3-phosphate(2-) + Dodecanoyl-ACP (n-C12:0ACP) => acyl carrier protein + 1,2-didodecanoyl-sn-glycerol 3-phosphate in the cytosol. 1-tetradecanoyl-sn-glycerol 3-phosphate O-acyltransferase (n-C12:0) (EC 2.3.1.51), encoded by ERR1204039.contigs.RAST.CDS.846.
- 2-methylbutanoyl-CoA(4-) + acyl carrier protein <=> 2-methylbutanoyl-ACP,2-methylbutyryl-ACP + CoA in the cytosol. 2-methylbutanoyl-CoA[acyl-carrier-protein] transferase (EC 2.3.1.180), encoded by ERR1204039.contigs.RAST.CDS.1546.
- 14-methyl-hexa-decanoyl-ACP + CoA <=> acyl carrier protein + fa12coa,Anteiso-C17:0 CoA Anteisoheptadecanoyl-CoA in the cytosol. 14-methyl-hexa-decanoyl-ACP[acyl-carrier-protein] transferase (EC 2.3.1.180), encoded by ERR1204039.contigs.RAST.CDS.1546.
- 12-methyl-tetra-decanoyl-ACP + CoA <=> acyl carrier protein + fa4coa,Anteiso-C15:0 CoA Anteisopentadecanoyl-CoA in the cytosol. 12-methyl-tetra-decanoyl-ACP[acyl-carrier-protein] transferase (EC 2.3.1.180), encoded by ERR1204039.contigs.RAST.CDS.1546.
- acyl carrier protein + isobutyryl-CoA(4-) <=> 2-methylpropionyl-ACP,isobutyryl-ACP + CoA in the cytosol. 2-methylpropionyl-CoA[acyl-carrier-protein] transferase (EC 2.3.1.180), encoded by ERR1204039.contigs.RAST.CDS.1546.
- 14-methyl-pentadecanoyl-ACP + CoA <=> acyl carrier protein + fa6coa,Iso-C16:0 CoA Isohexadecanoyl-CoA in the cytosol. 14-methyl-pentadecanoyl-ACP[acyl-carrier-protein] transferase (EC 2.3.1.180), encoded by ERR1204039.contigs.RAST.CDS.1546.
- 15-methyl-hexa-decanoyl-ACP + CoA <=> acyl carrier protein + fa11coa, Iso-C17:0 CoA Isoheptadecanoyl-CoA in the cytosol. 15-methyl-hexa-decanoyl-ACP[acyl-carrier-protein] transferase (EC 2.3.1.180), encoded by ERR1204039.contigs.RAST.CDS.1546.
- 13-methyl-tetra-decanoyl-ACP + CoA <=> acyl carrier protein + fa3coa,Iso-C15:0 CoA Isopentadecanoyl-CoA in the cytosol. 13-methyl-tetra-decanoyl-ACP[acyl-carrier-protein] transferase (EC 2.3.1.180), encoded by ERR1204039.contigs.RAST.CDS.1546.
- 12-methyl-tridecanoyl-ACP + CoA <=> acyl carrier protein + fa1coa,Iso-C14:0 CoA Isotetradecanoyl-CoA in the cytosol. 12-methyl-tridecanoyl-ACP[acyl-carrier-protein] transferase (EC 2.3.1.180), encoded by ERR1204039.contigs.RAST.CDS.1546.
- acyl carrier protein + Isovaleryl-CoA <=> 3-methylbutanoyl-ACP,isovaleryl-ACP + CoA in the cytosol. 3-methylbutanoyl-CoA[acyl-carrier-protein] transferase (EC 2.3.1.180), encoded by ERR1204039.contigs.RAST.CDS.1546.
- CoA + Palmitoyl-ACP (n-C16:0ACP) <=> acyl carrier protein + Palmitoyl-CoA (n-C16:0CoA) in the cytosol. hexadecanoyl-ACP[acyl-carrier-protein] transferase (EC 2.3.1.180), encoded by ERR1204039.contigs.RAST.CDS.1546.
- CoA + Octadecanoyl-ACP (n-C18:0ACP) <=> acyl carrier protein + Stearoyl-CoA (n-C18:0CoA) in the cytosol. stearyl-ACP[acyl-carrier-protein] transferase (EC 2.3.1.180), encoded by ERR1204039.contigs.RAST.CDS.1546.
- CoA + Myristoyl-ACP (n-C14:0ACP) <=> acyl carrier protein + Tetradecanoyl-CoA (n-C14:0CoA) in the cytosol. tetradecanoyl-ACP[acyl-carrier-protein] transferase (EC 2.3.1.180), encoded by ERR1204039.contigs.RAST.CDS.1546.
- 1-tetradecanoyl-sn-glycerol 3-phosphate + Tetradecanoyl-CoA (n-C14:0CoA) => CoA + 1,2-ditetradecanoyl-sn-glycerol 3-phosphate in the cytosol. myristoyl-1-acylglycerol-3-phosphate O-acyltransferase (EC 2.3.1.51), encoded by ERR1204039.contigs.RAST.CDS.846.
- CTP + H+ + 1,2-ditetradecanoyl-sn-glycerol 3-phosphate => CDP-1,2-ditetradecanoylglycerol + Diphosphate in the cytosol. CDP-diacylglycerol synthetase (n-C14:0) (EC 2.7.7.41), encoded by ERR1204039.contigs.RAST.CDS.310.
- CDP-1,2-ditetradecanoylglycerol + Glycerol 3-phosphate => CMP + H+ + Phosphatidylglycerophosphate (ditetradecanoyl, n-C14:0) in the cytosol. Phosphatidylglycerol synthase (n-C14:0) (EC 2.7.8.5), encoded by ERR1204039.contigs.RAST.CDS.3116.
- H2O + Phosphatidylglycerophosphate (ditetradecanoyl, n-C14:0) => Phosphatidylglycerol (ditetradecanoyl, n-C14:0) + phosphate in the cytosol. phosphatidylglycerol phosphate phosphatase (n-C14:0) (EC 3.1.3.27), encoded by ERR1204039.contigs.RAST.CDS.3114.
- 2 Phosphatidylglycerol (ditetradecanoyl, n-C14:0) <=> cardiolipin (tetratetradecanoyl, n-C14:0) + Glycerol in the cytosol. myristoyl-cardiolipin synthase (EC 2.7.8.-), encoded by ERR1204039.contigs.RAST.CDS.2431 or ERR1204039.contigs.RAST.CDS.328.
- 2 Phosphatidylglycerol (dihexadecanoyl, n-C16:0) <=> cardiolipin (tetrahexadecanoyl, n-C16:0) + Glycerol in the cytosol. palmitoyl-cardiolipin synthase (EC 2.7.8.-), encoded by ERR1204039.contigs.RAST.CDS.2431 or ERR1204039.contigs.RAST.CDS.328.
- 2 Phosphatidylglycerol (dioctadecanoyl, n-C18:0) <=> cardiolipin (tetraoctadecanoyl, n-C18:0) + Glycerol in the cytosol. stearoyl-cardiolipin synthase (EC 2.7.8.-), encoded by ERR1204039.contigs.RAST.CDS.2431 or ERR1204039.contigs.RAST.CDS.328.
- 2 Phosphatidylglycerol (12-methyl-tetradecanoyl, anteiso-C15) <=> cardiolipin (12-methyl-tetradecanoyl, anteiso-C15) + Glycerol in the cytosol. anteisopentadecanoyl-cardiolipin synthase (EC 2.7.8.-), encoded by ERR1204039.contigs.RAST.CDS.2431 or ERR1204039.contigs.RAST.CDS.328.
- 2 Phosphatidylglycerol (14-methyl-hexadecanoyl, anteiso-C17) <=> cardiolipin (14-methyl-hexadecanoyl, anteiso-C17) + Glycerol in the cytosol. anteisoheptadecanoyl-cardiolipin synthase (EC 2.7.8.-), encoded by ERR1204039.contigs.RAST.CDS.2431 or ERR1204039.contigs.RAST.CDS.328.
- 2 Phosphatidylglycerol (12-methyltridecanoyl, iso-C14) <=> cardiolipin (12-methyl-tridecanoyl, iso-C14) + Glycerol in the cytosol. isotetradecanoyl-cardiolipin synthase (EC 2.7.8.-), encoded by ERR1204039.contigs.RAST.CDS.328 or ERR1204039.contigs.RAST.CDS.2431.
- 2 Phosphatidylglycerol (13-methyltetradecanoyl, iso-C15) <=> cardiolipin (13-methyl-tetradecanoyl, iso-C15) + Glycerol in the cytosol. isopentadecanoyl-cardiolipin synthase (EC 2.7.8.-), encoded by ERR1204039.contigs.RAST.CDS.328 or ERR1204039.contigs.RAST.CDS.2431.
- 2 Phosphatidylglycerol (14-methylpentadecanoyl, iso-C16) <=> cardiolipin (14-methyl-pentadecanoyl, iso-C16) + Glycerol in the cytosol. isohexadecanoyl-cardiolipin synthase (EC 2.7.8.-), encoded by ERR1204039.contigs.RAST.CDS.328 or ERR1204039.contigs.RAST.CDS.2431.
- 2 Phosphatidylglycerol (15-methyl-hexadecanoyl, iso-C17) <=> cardiolipin (15-methyl-hexadecanoyl, iso-C17) + Glycerol in the cytosol. isoheptadecanoyl-cardiolipin synthase (EC 2.7.8.-), encoded by ERR1204039.contigs.RAST.CDS.2431 or ERR1204039.contigs.RAST.CDS.328.
- CDP-1,2-ditetradecanoylglycerol + L-serine => CMP + H+ + phosphatidylserine (ditetradecanoyl, n-C14:0) in the cytosol. Phosphatidylserine syntase (n-C14:0) (EC 2.7.8.8), encoded by ERR1204039.contigs.RAST.CDS.447.
- H+ + phosphatidylserine (ditetradecanoyl, n-C14:0) => CO2 + phosphatidylethanolamine (ditetradecanoyl, n-C14:0) in the cytosol. Phosphatidylserine decarboxylase (n-C14:0) (EC 4.1.1.65), encoded by ERR1204039.contigs.RAST.CDS.446.
- 1-octadecanoyl-sn-glycerol 3-phosphate + Stearoyl-CoA (n-C18:0CoA) => CoA + 1,2-dioctadecanoyl-sn-glycerol 3-phosphate in the cytosol. stearoyl-1-acylglycerol-3-phosphate O-acyltransferase (EC 2.3.1.51), encoded by ERR1204039.contigs.RAST.CDS.846.
- CTP + H+ + 1,2-dioctadecanoyl-sn-glycerol 3-phosphate => CDP-1,2-dioctadecanoylglycerol + Diphosphate in the cytosol. CDP-diacylglycerol synthetase (n-C18:0) (EC 2.7.7.41), encoded by ERR1204039.contigs.RAST.CDS.310.
- CDP-1,2-dioctadecanoylglycerol + Glycerol 3-phosphate => CMP + H+ + Phosphatidylglycerophosphate (dioctadecanoyl, n-C18:0) in the cytosol. Phosphatidylglycerol synthase (n-C18:0) (EC 2.7.8.5), encoded by ERR1204039.contigs.RAST.CDS.3116.
- H2O + Phosphatidylglycerophosphate (dioctadecanoyl, n-C18:0) => Phosphatidylglycerol (dioctadecanoyl, n-C18:0) + phosphate in the cytosol. phosphatidylglycerol phosphate phosphatase (n-C18:0) (EC 3.1.3.27), encoded by ERR1204039.contigs.RAST.CDS.3114.
- CDP-1,2-dioctadecanoylglycerol + L-serine => CMP + H+ + phosphatidylserine (dioctadecanoyl, n-C18:0) in the cytosol. Phosphatidylserine syntase (n-C18:0) (EC 2.7.8.8), encoded by ERR1204039.contigs.RAST.CDS.447.
- H+ + phosphatidylserine (dioctadecanoyl, n-C18:0) => CO2 + phosphatidylethanolamine (dioctadecanoyl, n-C18:0) in the cytosol. Phosphatidylserine decarboxylase (n-C18:0) (EC 4.1.1.65), encoded by ERR1204039.contigs.RAST.CDS.446.
- 1-hexadecanoyl-sn-glycerol 3-phosphate + Palmitoyl-CoA (n-C16:0CoA) => CoA + 1,2-dihexadecanoyl-sn-glycerol 3-phosphate in the cytosol. palmitoyl-1-acylglycerol-3-phosphate O-acyltransferase (EC 2.3.1.51), encoded by ERR1204039.contigs.RAST.CDS.846.
- CTP + H+ + 1,2-dihexadecanoyl-sn-glycerol 3-phosphate => CDP-1,2-dihexadecanoylglycerol + Diphosphate in the cytosol. CDP-diacylglycerol synthetase (n-C16:0) (EC 2.7.7.41), encoded by ERR1204039.contigs.RAST.CDS.310.
- CDP-1,2-dihexadecanoylglycerol + Glycerol 3-phosphate => CMP + H+ + Phosphatidylglycerophosphate (dihexadecanoyl, n-C16:0) in the cytosol. Phosphatidylglycerol synthase (n-C16:0) (EC 2.7.8.5), encoded by ERR1204039.contigs.RAST.CDS.3116.
- H2O + Phosphatidylglycerophosphate (dihexadecanoyl, n-C16:0) => Phosphatidylglycerol (dihexadecanoyl, n-C16:0) + phosphate in the cytosol. phosphatidylglycerol phosphate phosphatase (n-C16:0) (EC 3.1.3.27), encoded by ERR1204039.contigs.RAST.CDS.3114.
- CDP-1,2-dihexadecanoylglycerol + L-serine => CMP + H+ + phosphatidylserine (dihexadecanoyl, n-C16:0) in the cytosol. Phosphatidylserine syntase (n-C16:0) (EC 2.7.8.8), encoded by ERR1204039.contigs.RAST.CDS.447.
- H+ + phosphatidylserine (dihexadecanoyl, n-C16:0) => CO2 + phosphatidylethanolamine (dihexadecanoyl, n-C16:0) in the cytosol. Phosphatidylserine decarboxylase (n-C16:0) (EC 4.1.1.65), encoded by ERR1204039.contigs.RAST.CDS.446.
- 1-isotetradecanoyl-sn-glycerol 3-phosphate (12-methyl-tridecanoyl, iso-C14) + fa1coa,Iso-C14:0 CoA Isotetradecanoyl-CoA => CoA + H+ + 1,2-diisotetradecanoyl-sn-glycerol 3-phosphate (12-methyl-tridecanoyl, iso-C14) in the cytosol. isotetradecanoyl-1-acylglycerol-3-phosphate O-acyltransferase (EC 2.3.1.51), encoded by ERR1204039.contigs.RAST.CDS.846.
- CTP + H+ + 1,2-diisotetradecanoyl-sn-glycerol 3-phosphate (12-methyl-tridecanoyl, iso-C14) => CDP-1,2-diisotetradecanoylglycerol (12-methyl-tridecanoyl, iso-C14) + Diphosphate in the cytosol. isotetradecanoyl-phosphatidate cytidylyltransferase (EC 2.7.7.41), encoded by ERR1204039.contigs.RAST.CDS.310.
- CDP-1,2-diisotetradecanoylglycerol (12-methyl-tridecanoyl, iso-C14) + Glycerol 3-phosphate => CMP + H+ + Phosphatidylglycerophosphate (12-methyltridecanoyl, iso-C14) in the cytosol. isotetradecanoyl-CDPdiacylglycerolsn-glycerol-3-phosphate 3-phosphatidyltransferase (EC 2.7.8.5), encoded by ERR1204039.contigs.RAST.CDS.3116.
- H2O + Phosphatidylglycerophosphate (12-methyltridecanoyl, iso-C14) => Phosphatidylglycerol (12-methyltridecanoyl, iso-C14) + phosphate in the cytosol. isotetradecanoyl-Phosphatidylglycerophosphate phosphohydrolase (EC 3.1.3.27), encoded by ERR1204039.contigs.RAST.CDS.3114.
- CDP-1,2-diisotetradecanoylglycerol (12-methyl-tridecanoyl, iso-C14) + L-serine => CMP + H+ + Phosphatidylserine (12-methyl-tridecanoyl, iso-C14) in the cytosol. isotetradecanoyl-CDPdiacylglycerol-serine O-phosphatidyltransferase (EC 2.7.8.8), encoded by ERR1204039.contigs.RAST.CDS.447.
- H+ + Phosphatidylserine (12-methyl-tridecanoyl, iso-C14) => CO2 + Phosphatidylethanolamine (12-methyl-tridecanoyl, iso-C14) in the cytosol. isotetradecanoyl-phosphatidylserine decarboxylase (EC 4.1.1.65), encoded by ERR1204039.contigs.RAST.CDS.446.
- 1-isopentadecanoyl-sn-glycerol 3-phosphate (13-methyl-tetradecanoyl, iso-C15) + fa3coa,Iso-C15:0 CoA Isopentadecanoyl-CoA => CoA + H+ + 1,2-diisopentadecanoyl-sn-glycerol 3-phosphate (13-methyl-tetradecanoyl, iso-C15) in the cytosol. isopentadecanoyl-1-acylglycerol-3-phosphate O-acyltransferase (EC 2.3.1.51), encoded by ERR1204039.contigs.RAST.CDS.846.
- CTP + H+ + 1,2-diisopentadecanoyl-sn-glycerol 3-phosphate (13-methyl-tetradecanoyl, iso-C15) => CDP-1,2-diisopentadecanoylglycerol (13-methyl-tetradecanoyl, iso-C15) + Diphosphate in the cytosol. isopentadecanoyl-phosphatidate cytidylyltransferase (EC 2.7.7.41), encoded by ERR1204039.contigs.RAST.CDS.310.
- CDP-1,2-diisopentadecanoylglycerol (13-methyl-tetradecanoyl, iso-C15) + Glycerol 3-phosphate => CMP + H+ + Phosphatidylglycerophosphate (13-methyltetradecanoyl, iso-C15) in the cytosol. isopentadecanoyl-CDPdiacylglycerolsn-glycerol-3-phosphate 3-phosphatidyltransferase (EC 2.7.8.5), encoded by ERR1204039.contigs.RAST.CDS.3116.
- H2O + Phosphatidylglycerophosphate (13-methyltetradecanoyl, iso-C15) => Phosphatidylglycerol (13-methyltetradecanoyl, iso-C15) + phosphate in the cytosol. isopentadecanoyl-Phosphatidylglycerophosphate phosphohydrolase (EC 3.1.3.27), encoded by ERR1204039.contigs.RAST.CDS.3114.
- CDP-1,2-diisopentadecanoylglycerol (13-methyl-tetradecanoyl, iso-C15) + L-serine => CMP + H+ + Phosphatidylserine (13-methyl-tetradecanoyl, iso-C15) in the cytosol. isopentadecanoyl-CDPdiacylglycerol-serine O-phosphatidyltransferase (EC 2.7.8.8), encoded by ERR1204039.contigs.RAST.CDS.447.
- H+ + Phosphatidylserine (13-methyl-tetradecanoyl, iso-C15) => CO2 + Phosphatidylethanolamine (13-methyl-tetradecanoyl, iso-C15) in the cytosol. isopentadecanoyl-phosphatidylserine decarboxylase (EC 4.1.1.65), encoded by ERR1204039.contigs.RAST.CDS.446.
- 1-isoheptadecanoyl-sn-glycerol 3-phosphate (15-methyl-hexadecanoyl, iso-C17) + fa11coa, Iso-C17:0 CoA Isoheptadecanoyl-CoA => CoA + 1,2-diisoheptadecanoyl-sn-glycerol 3-phosphate (15-methyl-hexadecanoyl, iso-C17) in the cytosol. isoheptadecanoyl-1-acylglycerol-3-phosphate O-acyltransferase (EC 2.3.1.51), encoded by ERR1204039.contigs.RAST.CDS.846.
- CTP + H+ + 1,2-diisoheptadecanoyl-sn-glycerol 3-phosphate (15-methyl-hexadecanoyl, iso-C17) => CDP-1,2-diisoheptadecanoylglycerol (15-methyl-hexadecanoyl, iso-C17) + Diphosphate in the cytosol. isoheptadecanoyl-phosphatidate cytidylyltransferase (EC 2.7.7.41), encoded by ERR1204039.contigs.RAST.CDS.310.
- CDP-1,2-diisoheptadecanoylglycerol (15-methyl-hexadecanoyl, iso-C17) + Glycerol 3-phosphate => CMP + H+ + Phosphatidylglycerophosphate (15-methyl-hexadecanoyl, iso-C17) in the cytosol. isoheptadecanoyl-CDPdiacylglycerolsn-glycerol-3-phosphate 3-phosphatidyltransferase (EC 2.7.8.5), encoded by ERR1204039.contigs.RAST.CDS.3116.
- H2O + Phosphatidylglycerophosphate (15-methyl-hexadecanoyl, iso-C17) => Phosphatidylglycerol (15-methyl-hexadecanoyl, iso-C17) + phosphate in the cytosol. isoheptadecanoyl-Phosphatidylglycerophosphate phosphohydrolase (EC 3.1.3.27), encoded by ERR1204039.contigs.RAST.CDS.3114.
- CDP-1,2-diisoheptadecanoylglycerol (15-methyl-hexadecanoyl, iso-C17) + L-serine => CMP + H+ + Phosphatidylserine (15-methyl-hexadecanoyl, iso-C17) in the cytosol. isoheptadecanoyl-CDPdiacylglycerol-serine O-phosphatidyltransferase (EC 2.7.8.8), encoded by ERR1204039.contigs.RAST.CDS.447.
- H+ + Phosphatidylserine (15-methyl-hexadecanoyl, iso-C17) => CO2 + Phosphatidylethanolamine (15-methyl-hexadecanoyl, iso-C17) in the cytosol. isoheptadecanoyl-phosphatidylserine decarboxylase (EC 4.1.1.65), encoded by ERR1204039.contigs.RAST.CDS.446.
- Glycerol 3-phosphate + fa11coa, Iso-C17:0 CoA Isoheptadecanoyl-CoA => 1-isoheptadecanoyl-sn-glycerol 3-phosphate (15-methyl-hexadecanoyl, iso-C17) + CoA in the cytosol. isoheptadecanoyl-glycerol-3-phosphate O-acyltransferase (EC 2.3.1.15), no gene assigned.
- 1-isohexadecanoyl-sn-glycerol 3-phosphate (14-methyl-pentadecanoyl, iso-C16) + fa6coa,Iso-C16:0 CoA Isohexadecanoyl-CoA => CoA + H+ + 1,2-diisohexadecanoyl-sn-glycerol 3-phosphate (14-methyl-pentadecanoyl, iso-C16) in the cytosol. isohexadecanoyl-1-acylglycerol-3-phosphate O-acyltransferase (EC 2.3.1.51), encoded by ERR1204039.contigs.RAST.CDS.846.
- CTP + H+ + 1,2-diisohexadecanoyl-sn-glycerol 3-phosphate (14-methyl-pentadecanoyl, iso-C16) => CDP-1,2-diisohexadecanoylglycerol (14-methyl-pentadecanoyl, iso-C16) + Diphosphate in the cytosol. isohexadecanoyl-phosphatidate cytidylyltransferase (EC 2.7.7.41), encoded by ERR1204039.contigs.RAST.CDS.310.
- CDP-1,2-diisohexadecanoylglycerol (14-methyl-pentadecanoyl, iso-C16) + Glycerol 3-phosphate => CMP + H+ + Phosphatidylglycerophosphate (14-methylpentadecanoyl, iso-C16) in the cytosol. isohexadecanoyl-CDPdiacylglycerolsn-glycerol-3-phosphate 3-phosphatidyltransferase (EC 2.7.8.5), encoded by ERR1204039.contigs.RAST.CDS.3116.
- H2O + Phosphatidylglycerophosphate (14-methylpentadecanoyl, iso-C16) => Phosphatidylglycerol (14-methylpentadecanoyl, iso-C16) + phosphate in the cytosol. isohexadecanoyl-Phosphatidylglycerophosphate phosphohydrolase (EC 3.1.3.27), encoded by ERR1204039.contigs.RAST.CDS.3114.
- CDP-1,2-diisohexadecanoylglycerol (14-methyl-pentadecanoyl, iso-C16) + L-serine => CMP + H+ + Phosphatidylserine (14-methyl-pentadecanoyl, iso-C16) in the cytosol. isohexadecanoyl-CDPdiacylglycerol-serine O-phosphatidyltransferase (EC 2.7.8.8), encoded by ERR1204039.contigs.RAST.CDS.447.
- H+ + Phosphatidylserine (14-methyl-pentadecanoyl, iso-C16) => CO2 + Phosphatidylethanolamine (14-methyl-pentadecanoyl, iso-C16) in the cytosol. isohexadecanoyl-phosphatidylserine decarboxylase (EC 4.1.1.65), encoded by ERR1204039.contigs.RAST.CDS.446.
- 1-anteisopentadecanoyl-sn-glycerol 3-phosphate (12-methyl-tetradecanoyl, anteiso-C15) + fa4coa,Anteiso-C15:0 CoA Anteisopentadecanoyl-CoA => CoA + H+ + 1,2-dianteisopentadecanoyl-sn-glycerol 3-phosphate (12-methyl-tetradecanoyl, anteiso-C15) in the cytosol. anteisopentadecanoyl-1-acylglycerol-3-phosphate O-acyltransferase (EC 2.3.1.51), encoded by ERR1204039.contigs.RAST.CDS.846.
- CTP + H+ + 1,2-dianteisopentadecanoyl-sn-glycerol 3-phosphate (12-methyl-tetradecanoyl, anteiso-C15) => CDP-1,2-dianteisopentadecanoylglycerol (12-methyl-tetradecanoyl, anteiso-C15) + Diphosphate in the cytosol. anteisopentadecanoyl-phosphatidate cytidylyltransferase (EC 2.7.7.41), encoded by ERR1204039.contigs.RAST.CDS.310.
- CDP-1,2-dianteisopentadecanoylglycerol (12-methyl-tetradecanoyl, anteiso-C15) + Glycerol 3-phosphate => CMP + H+ + Phosphatidylglycerophosphate (12-methyl-tetradecanoyl, anteiso-C15) in the cytosol. anteisopentadecanoyl-CDPdiacylglycerolsn-glycerol-3-phosphate 3-phosphatidyltransferase (EC 2.7.8.5), encoded by ERR1204039.contigs.RAST.CDS.3116.
- H2O + Phosphatidylglycerophosphate (12-methyl-tetradecanoyl, anteiso-C15) => Phosphatidylglycerol (12-methyl-tetradecanoyl, anteiso-C15) + phosphate in the cytosol. anteisopentadecanoyl-Phosphatidylglycerophosphate phosphohydrolase (EC 3.1.3.27), encoded by ERR1204039.contigs.RAST.CDS.3114.
- CDP-1,2-dianteisopentadecanoylglycerol (12-methyl-tetradecanoyl, anteiso-C15) + L-serine => CMP + H+ + Phosphatidylserine (12-methyl-tetradecanoyl, anteiso-C15) in the cytosol. anteisopentadecanoyl-CDPdiacylglycerol-serine O-phosphatidyltransferase (EC 2.7.8.8), encoded by ERR1204039.contigs.RAST.CDS.447.
- H+ + Phosphatidylserine (12-methyl-tetradecanoyl, anteiso-C15) => CO2 + Phosphatidylethanolamine (12-methyl-tetradecanoyl, anteiso-C15) in the cytosol. anteisopentadecanoyl-phosphatidylserine decarboxylase (EC 4.1.1.65), encoded by ERR1204039.contigs.RAST.CDS.446.
- 1-anteisoheptadecanoyl-sn-glycerol 3-phosphate (14-methyl-hexadecanoyl, anteiso-C17) + fa12coa,Anteiso-C17:0 CoA Anteisoheptadecanoyl-CoA => CoA + 1,2-dianteisoheptadecanoyl-sn-glycerol 3-phosphate (14-methyl-hexadecanoyl, anteiso-C17) in the cytosol. anteisoheptadecanoyl-1-acylglycerol-3-phosphate O-acyltransferase (EC 2.3.1.51), encoded by ERR1204039.contigs.RAST.CDS.846.
- CTP + H+ + 1,2-dianteisoheptadecanoyl-sn-glycerol 3-phosphate (14-methyl-hexadecanoyl, anteiso-C17) => CDP-1,2-dianteisoheptadecanoylglycerol (14-methyl-hexadecanoyl, anteiso-C17) + Diphosphate in the cytosol. anteisoheptadecanoyl-phosphatidate cytidylyltransferase (EC 2.7.7.41), encoded by ERR1204039.contigs.RAST.CDS.310.
- CDP-1,2-dianteisoheptadecanoylglycerol (14-methyl-hexadecanoyl, anteiso-C17) + Glycerol 3-phosphate => CMP + H+ + Phosphatidylglycerophosphate (14-methyl-hexadecanoyl, anteiso-C17) in the cytosol. anteisoheptadecanoyl-CDPdiacylglycerolsn-glycerol-3-phosphate 3-phosphatidyltransferase (EC 2.7.8.5), encoded by ERR1204039.contigs.RAST.CDS.3116.
- H2O + Phosphatidylglycerophosphate (14-methyl-hexadecanoyl, anteiso-C17) => Phosphatidylglycerol (14-methyl-hexadecanoyl, anteiso-C17) + phosphate in the cytosol. anteisoheptadecanoyl-Phosphatidylglycerophosphate phosphohydrolase (EC 3.1.3.27), encoded by ERR1204039.contigs.RAST.CDS.3114.
- CDP-1,2-dianteisoheptadecanoylglycerol (14-methyl-hexadecanoyl, anteiso-C17) + L-serine => CMP + H+ + Phosphatidylserine (14-methyl-hexadecanoyl, anteiso-C17) in the cytosol. anteisoheptadecanoyl-CDPdiacylglycerol-serine O-phosphatidyltransferase (EC 2.7.8.8), encoded by ERR1204039.contigs.RAST.CDS.447.
- H+ + Phosphatidylserine (14-methyl-hexadecanoyl, anteiso-C17) => CO2 + Phosphatidylethanolamine (14-methyl-hexadecanoyl, anteiso-C17) in the cytosol. anteisoheptadecanoyl-phosphatidylserine decarboxylase (EC 4.1.1.65), encoded by ERR1204039.contigs.RAST.CDS.446.
- fa12coa,Anteiso-C17:0 CoA Anteisoheptadecanoyl-CoA + Glycerol 3-phosphate => 1-anteisoheptadecanoyl-sn-glycerol 3-phosphate (14-methyl-hexadecanoyl, anteiso-C17) + CoA in the cytosol. anteisoheptadecanoyl-glycerol-3-phosphate O-acyltransferase (EC 2.3.1.15), no gene assigned.
- CTP + H+ + 1,2-didodecanoyl-sn-glycerol 3-phosphate => CDP-1,2-didodecanoylglycerol + Diphosphate in the cytosol. CDP-diacylglycerol synthetase (n-C12:0) (EC 2.7.7.41), encoded by ERR1204039.contigs.RAST.CDS.310.
- CDP-1,2-didodecanoylglycerol + Glycerol 3-phosphate => CMP + H+ + Phosphatidylglycerophosphate (didodecanoyl, n-C12:0) in the cytosol. Phosphatidylglycerol synthase (n-C12:0) (EC 2.7.8.5), encoded by ERR1204039.contigs.RAST.CDS.3116.
- H2O + Phosphatidylglycerophosphate (didodecanoyl, n-C12:0) => Phosphatidylglycerol (didodecanoyl, n-C12:0) + phosphate in the cytosol. phosphatidylglycerol phosphate phosphatase (n-C14:0) (EC 3.1.3.27), encoded by ERR1204039.contigs.RAST.CDS.3114.
- CDP-1,2-didodecanoylglycerol + L-serine => CMP + H+ + phosphatidylserine (didodecanoyl, n-C12:0) in the cytosol. Phosphatidylserine syntase (n-C12:0) (EC 2.7.8.8), encoded by ERR1204039.contigs.RAST.CDS.447.
- H+ + phosphatidylserine (didodecanoyl, n-C12:0) => CO2 + phosphatidylethanolamine (didodecanoyl, n-C12:0) in the cytosol. Phosphatidylserine decarboxylase (n-C12:0) (EC 4.1.1.65), encoded by ERR1204039.contigs.RAST.CDS.446.
- 1-tetradecanoyl-sn-glycerol 3-phosphate + Myristoyl-ACP (n-C14:0ACP) => acyl carrier protein + 1,2-ditetradecanoyl-sn-glycerol 3-phosphate in the cytosol. 1-tetradecanoyl-sn-glycerol 3-phosphate O-acyltransferase (n-C14:0) (EC 2.3.1.51), encoded by ERR1204039.contigs.RAST.CDS.846.
- 1-tetradec-7-enoyl-sn-glycerol 3-phosphate + cis-tetradec-7-enoyl-[acyl-carrier protein] (n-C14:1) => acyl carrier protein + 1,2-ditetradec-7-enoyl-sn-glycerol 3-phosphate in the cytosol. 1-tetradec-7-enoyl-sn-glycerol 3-phosphate O-acyltransferase (n-C14:1) (EC 2.3.1.51), encoded by ERR1204039.contigs.RAST.CDS.846.
- CTP + H+ + 1,2-ditetradec-7-enoyl-sn-glycerol 3-phosphate => CDP-1,2-ditetradec-7-enoylglycerol + Diphosphate in the cytosol. CDP-diacylglycerol synthetase (n-C14:1) (EC 2.7.7.41), encoded by ERR1204039.contigs.RAST.CDS.310.
- CDP-1,2-ditetradec-7-enoylglycerol + Glycerol 3-phosphate => CMP + H+ + Phosphatidylglycerophosphate (ditetradec-7-enoyl, n-C14:1) in the cytosol. Phosphatidylglycerol synthase (n-C14:1) (EC 2.7.8.5), encoded by ERR1204039.contigs.RAST.CDS.3116.
- H2O + Phosphatidylglycerophosphate (ditetradec-7-enoyl, n-C14:1) => Phosphatidylglycerol (ditetradec-7-enoyl, n-C14:1) + phosphate in the cytosol. phosphatidylglycerol phosphate phosphatase (n-C14:1) (EC 3.1.3.27), encoded by ERR1204039.contigs.RAST.CDS.3114.
- CDP-1,2-ditetradec-7-enoylglycerol + L-serine => CMP + H+ + phosphatidylserine (ditetradec-7-enoyl, n-C14:1) in the cytosol. Phosphatidylserine syntase (n-C14:1) (EC 2.7.8.8), encoded by ERR1204039.contigs.RAST.CDS.447.
- H+ + phosphatidylserine (ditetradec-7-enoyl, n-C14:1) => CO2 + phosphatidylethanolamine (ditetradec-7-enoyl, n-C14:1) in the cytosol. Phosphatidylserine decarboxylase (n-C14:1) (EC 4.1.1.65), encoded by ERR1204039.contigs.RAST.CDS.446.
- 1-hexadecanoyl-sn-glycerol 3-phosphate + Palmitoyl-ACP (n-C16:0ACP) => acyl carrier protein + 1,2-dihexadecanoyl-sn-glycerol 3-phosphate in the cytosol. 1-hexadecanoyl-sn-glycerol 3-phosphate O-acyltransferase (n-C16:0) (EC 2.3.1.51), encoded by ERR1204039.contigs.RAST.CDS.846.
- 1-hexadec-9-enoyl-sn-glycerol 3-phosphate + cis-hexadec-9-enoyl-[acyl-carrier protein] (n-C16:1) => acyl carrier protein + 1,2-dihexadec-9-enoyl-sn-glycerol 3-phosphate in the cytosol. 1-hexadec-7-enoyl-sn-glycerol 3-phosphate O-acyltransferase (n-C16:1) (EC 2.3.1.51), encoded by ERR1204039.contigs.RAST.CDS.846.
- CTP + H+ + 1,2-dihexadec-9-enoyl-sn-glycerol 3-phosphate => CDP-1,2-dihexadec-9-enoylglycerol + Diphosphate in the cytosol. CDP-diacylglycerol synthetase (n-C16:1) (EC 2.7.7.41), encoded by ERR1204039.contigs.RAST.CDS.310.
- CDP-1,2-dihexadec-9-enoylglycerol + Glycerol 3-phosphate => CMP + H+ + Phosphatidylglycerophosphate (dihexadec-9-enoyl, n-C16:1) in the cytosol. Phosphatidylglycerol synthase (n-C16:1) (EC 2.7.8.5), encoded by ERR1204039.contigs.RAST.CDS.3116.
- H2O + Phosphatidylglycerophosphate (dihexadec-9-enoyl, n-C16:1) => Phosphatidylglycerol (dihexadec-9-enoyl, n-C16:1) + phosphate in the cytosol. phosphatidylglycerol phosphate phosphatase (n-C16:1) (EC 3.1.3.27), encoded by ERR1204039.contigs.RAST.CDS.3114.
- CDP-1,2-dihexadec-9-enoylglycerol + L-serine => CMP + H+ + phosphatidylserine (dihexadec-9-enoyl, n-C16:1) in the cytosol. Phosphatidylserine syntase (n-C16:1) (EC 2.7.8.8), encoded by ERR1204039.contigs.RAST.CDS.447.
- H+ + phosphatidylserine (dihexadec-9-enoyl, n-C16:1) => CO2 + phosphatidylethanolamine (dihexadec-9enoyl, n-C16:1) in the cytosol. Phosphatidylserine decarboxylase (n-C16:1) (EC 4.1.1.65), encoded by ERR1204039.contigs.RAST.CDS.446.
- 1-octadecanoyl-sn-glycerol 3-phosphate + Octadecanoyl-ACP (n-C18:0ACP) => acyl carrier protein + 1,2-dioctadecanoyl-sn-glycerol 3-phosphate in the cytosol. 1-octadecanoyl-sn-glycerol 3-phosphate O-acyltransferase (n-C18:0) (EC 2.3.1.51), encoded by ERR1204039.contigs.RAST.CDS.846.
- 1-octadec-11-enoyl-sn-glycerol 3-phosphate + cis-octadec-11-enoyl-[acyl-carrier protein] (n-C18:1) => acyl carrier protein + 1,2-dioctadec-11-enoyl-sn-glycerol 3-phosphate in the cytosol. 1-octadec-7-enoyl-sn-glycerol 3-phosphate O-acyltransferase (n-C18:1) (EC 2.3.1.51), encoded by ERR1204039.contigs.RAST.CDS.846.
- CTP + H+ + 1,2-dioctadec-11-enoyl-sn-glycerol 3-phosphate => CDP-1,2-dioctadec-11-enoylglycerol + Diphosphate in the cytosol. CDP-diacylglycerol synthetase (n-C18:1) (EC 2.7.7.41), encoded by ERR1204039.contigs.RAST.CDS.310.
- CDP-1,2-dioctadec-11-enoylglycerol + Glycerol 3-phosphate => CMP + H+ + Phosphatidylglycerophosphate (dioctadec-11-enoyl, n-C18:1) in the cytosol. Phosphatidylglycerol synthase (n-C18:1) (EC 2.7.8.5), encoded by ERR1204039.contigs.RAST.CDS.3116.
- H2O + Phosphatidylglycerophosphate (dioctadec-11-enoyl, n-C18:1) => Phosphatidylglycerol (dioctadec-11-enoyl, n-C18:1) + phosphate in the cytosol. phosphatidylglycerol phosphate phosphatase (n-C18:1) (EC 3.1.3.27), encoded by ERR1204039.contigs.RAST.CDS.3114.
- CDP-1,2-dioctadec-11-enoylglycerol + L-serine => CMP + H+ + phosphatidylserine (dioctadec-11-enoyl, n-C18:1) in the cytosol. Phosphatidylserine syntase (n-C18:1) (EC 2.7.8.8), encoded by ERR1204039.contigs.RAST.CDS.447.
- H+ + phosphatidylserine (dioctadec-11-enoyl, n-C18:1) => CO2 + phosphatidylethanolamine (dioctadec-11-enoyl, n-C18:1) in the cytosol. Phosphatidylserine decarboxylase (n-C18:1) (EC 4.1.1.65), encoded by ERR1204039.contigs.RAST.CDS.446.
- 1,2-Diacyl-sn-glycerol (didodecanoyl, n-C12:0) + ATP => ADP + H+ + 1,2-didodecanoyl-sn-glycerol 3-phosphate in the cytosol. diacylglycerol kinase (n-C12:0) (EC 2.7.1.107), encoded by ERR1204039.contigs.RAST.CDS.821.
- 1,2-Diacyl-sn-glycerol (ditetradecanoyl, n-C14:0) + ATP => ADP + H+ + 1,2-ditetradecanoyl-sn-glycerol 3-phosphate in the cytosol. diacylglycerol kinase (n-C14:0) (EC 2.7.1.107), encoded by ERR1204039.contigs.RAST.CDS.821.
- 1,2-Diacyl-sn-glycerol (ditetradec-7-enoyl, n-C14:1) + ATP => ADP + H+ + 1,2-ditetradec-7-enoyl-sn-glycerol 3-phosphate in the cytosol. diacylglycerol kinase (n-C14:1) (EC 2.7.1.107), encoded by ERR1204039.contigs.RAST.CDS.821.
- 1,2-Diacyl-sn-glycerol (dihexadecanoyl, n-C16:0) + ATP => ADP + H+ + 1,2-dihexadecanoyl-sn-glycerol 3-phosphate in the cytosol. diacylglycerol kinase (n-C16:0) (EC 2.7.1.107), encoded by ERR1204039.contigs.RAST.CDS.821.
- 1,2-Diacyl-sn-glycerol (dihexadec-9-enoyl, n-C16:1) + ATP => ADP + H+ + 1,2-dihexadec-9-enoyl-sn-glycerol 3-phosphate in the cytosol. diacylglycerol kinase (n-C16:1) (EC 2.7.1.107), encoded by ERR1204039.contigs.RAST.CDS.821.
- 1,2-Diacyl-sn-glycerol (dioctadecanoyl, n-C18:0) + ATP => ADP + H+ + 1,2-dioctadecanoyl-sn-glycerol 3-phosphate in the cytosol. diacylglycerol kinase (n-C18:0) (EC 2.7.1.107), encoded by ERR1204039.contigs.RAST.CDS.821.
- 1,2-Diacyl-sn-glycerol (dioctadec-11-enoyl, n-C18:1) + ATP => ADP + H+ + 1,2-dioctadec-11-enoyl-sn-glycerol 3-phosphate in the cytosol. diacylglycerol kinase (n-C18:1) (EC 2.7.1.107), encoded by ERR1204039.contigs.RAST.CDS.821.
- sn-Glycero-3-phosphocholine + H2O => Choline + Glycerol 3-phosphate + H+ in the cytosol. Glycerophosphodiester Phosphodiesterase (Glycerophosphocholine) (EC 3.1.4.2, 3.1.4.46), encoded by ERR1204039.contigs.RAST.CDS.783 or ERR1204039.contigs.RAST.CDS.3170 or ERR1204039.contigs.RAST.CDS.3100.
- CTP + Glycerol 3-phosphate + H+ => CDPglycerol + Diphosphate in the cytosol. glycerol-3-phosphate cytidylyltransferase (EC 2.7.7.39), encoded by ERR1204039.contigs.RAST.CDS.934 or ERR1204039.contigs.RAST.CDS.933.
- Glycerol 3-phosphate + NAD+ <=> Dihydroxyacetone phosphate + H+ + NADH in the cytosol. Glycerol-3-Phosphate Dehydrogenase (NAD) (EC 1.1.1.94), encoded by ERR1204039.contigs.RAST.CDS.2349.
- Dihydroxyacetone phosphate + H2O => glycerone + phosphate in the cytosol. Alkaline Phosphatase (EC 3.1.3.1), encoded by ERR1204039.contigs.RAST.CDS.3190 or ERR1204039.contigs.RAST.CDS.2933.
- Glycerol 3-phosphate + NADP+ => Dihydroxyacetone phosphate + H+ + NADPH in the cytosol. glycerol-3-phosphate dehydrogenase (NADP) (EC 1.1.1.94), encoded by ERR1204039.contigs.RAST.CDS.2349.
- Glycerol 3-phosphate + Ubiquinone-8 => Dihydroxyacetone phosphate + Ubiquinol-8 in the cytosol. glycerol-3-phosphate dehydrogenase (ubiquinone-8) (EC 1.1.99.5), encoded by ERR1204039.contigs.RAST.CDS.3173 and ERR1204039.contigs.RAST.CDS.3174.
- Glycerol 3-phosphate + Menaquinone 8 => Dihydroxyacetone phosphate + Menaquinol 8 in the cytosol. glycerol-3-phosphate dehydrogenase (menaquinone-8) (EC 1.1.99.5), encoded by ERR1204039.contigs.RAST.CDS.3174 and ERR1204039.contigs.RAST.CDS.3173.
- 2-Demethylmenaquinone 8 + Glycerol 3-phosphate => 2-Demethylmenaquinol 8 + Dihydroxyacetone phosphate in the cytosol. glycerol-3-phosphate dehydrogenase (demethylmenaquinone-8) (EC 1.1.99.5), encoded by ERR1204039.contigs.RAST.CDS.3173 and ERR1204039.contigs.RAST.CDS.3174.
- FAD + Glycerol 3-phosphate => Dihydroxyacetone phosphate + FADH2 in the cytosol. glycerol 3 phosphate dehydrogenase FAD irreversible, encoded by ERR1204039.contigs.RAST.CDS.3173 or ERR1204039.contigs.RAST.CDS.3174.
- sn-Glycero-3-phosphoethanolamine + H2O => Ethanolamine + Glycerol 3-phosphate + H+ in the cytosol. Glycerophosphodiester phosphodiesterase (Glycerophosphoethanolamine) (EC 3.1.4.46), encoded by ERR1204039.contigs.RAST.CDS.3170 or ERR1204039.contigs.RAST.CDS.783 or ERR1204039.contigs.RAST.CDS.3100.
- Glycerophosphoglycerol + H2O => Glycerol 3-phosphate + Glycerol + H+ in the cytosol. Glycerophosphodiester phosphodiesterase (Glycerophosphoglycerol) (EC 3.1.4.46), encoded by ERR1204039.contigs.RAST.CDS.783 or ERR1204039.contigs.RAST.CDS.3170 or ERR1204039.contigs.RAST.CDS.3100.
- 1,2-Dianteisoheptadecanoyl-sn-glycerol + ATP => ADP + H+ + 1,2-dianteisoheptadecanoyl-sn-glycerol 3-phosphate (14-methyl-hexadecanoyl, anteiso-C17) in the cytosol. anteisoheptadecanoyl-Diacylglycerol kinase (EC 2.7.1.107), encoded by ERR1204039.contigs.RAST.CDS.821.
- 1,2-Dianteisopentadecanoyl-sn-glycerol + ATP => ADP + H+ + 1,2-dianteisopentadecanoyl-sn-glycerol 3-phosphate (12-methyl-tetradecanoyl, anteiso-C15) in the cytosol. anteisopentadecanoyl-Diacylglycerol kinase (EC 2.7.1.107), encoded by ERR1204039.contigs.RAST.CDS.821.
- 1,2-Diisoheptadecanoyl-sn-glycerol + ATP => ADP + H+ + 1,2-diisoheptadecanoyl-sn-glycerol 3-phosphate (15-methyl-hexadecanoyl, iso-C17) in the cytosol. isoheptadecanoyl-Diacylglycerol kinase (EC 2.7.1.107), encoded by ERR1204039.contigs.RAST.CDS.821.
- 1,2-Diisohexadecanoyl-sn-glycerol + ATP => ADP + H+ + 1,2-diisohexadecanoyl-sn-glycerol 3-phosphate (14-methyl-pentadecanoyl, iso-C16) in the cytosol. isohexadecanoyl-Diacylglycerol kinase (EC 2.7.1.107), encoded by ERR1204039.contigs.RAST.CDS.821.
- 1,2-Diisopentadecanoyl-sn-glycerol + ATP => ADP + H+ + 1,2-diisopentadecanoyl-sn-glycerol 3-phosphate (13-methyl-tetradecanoyl, iso-C15) in the cytosol. isopentadecanoyl-Diacylglycerol kinase (EC 2.7.1.107), encoded by ERR1204039.contigs.RAST.CDS.821.
- 1,2-Diisotetradecanoyl-sn-glycerol + ATP => ADP + H+ + 1,2-diisotetradecanoyl-sn-glycerol 3-phosphate (12-methyl-tridecanoyl, iso-C14) in the cytosol. isotetradecanoyl-Diacylglycerol kinase (EC 2.7.1.107), encoded by ERR1204039.contigs.RAST.CDS.821.

Genes: ERR1204039.contigs.RAST.CDS.1546, ERR1204039.contigs.RAST.CDS.846, ERR1204039.contigs.RAST.CDS.3190, ERR1204039.contigs.RAST.CDS.2933, ERR1204039.contigs.RAST.CDS.2431, ERR1204039.contigs.RAST.CDS.328, ERR1204039.contigs.RAST.CDS.821, ERR1204039.contigs.RAST.CDS.310, ERR1204039.contigs.RAST.CDS.934, ERR1204039.contigs.RAST.CDS.933, ERR1204039.contigs.RAST.CDS.2349, ERR1204039.contigs.RAST.CDS.3173, ERR1204039.contigs.RAST.CDS.3174, ERR1204039.contigs.RAST.CDS.783, ERR1204039.contigs.RAST.CDS.3170, ERR1204039.contigs.RAST.CDS.3100, ERR1204039.contigs.RAST.CDS.3114, ERR1204039.contigs.RAST.CDS.3116, ERR1204039.contigs.RAST.CDS.446, ERR1204039.contigs.RAST.CDS.447